# Photosynthesis > photophosphorylation > photosystem II > assembly > regulatory protein (Psb28)

Organism: Amborella trichopoda
Source: MapMan bin assignment (PLAZA 5.0)

Genes assigned to this bin (1):
- ATR0787G157

Identifier: 1.1.1.3.9
Parent bin: Photosynthesis > photophosphorylation > photosystem II > assembly
